Folate biosynthesis - Cricetulus griseus (Chinese hamster)
KEGG pathway cge00790
Organism: Cricetulus griseus (Chinese hamster) (Eukaryotes > Animals > Mammals > Rodents)
Projected from a reference pathway through KEGG orthologs, so not all of it need apply to this organism.
Class: Metabolism > Metabolism of cofactors and vitamins

Tetrahydrobiopterin biosynthesis, GTP => BH4 (module M00842, complete in this genome)
1. GTP => Formamidopyrimidine nucleoside triphosphate. GTP + H2O <=> Formamidopyrimidine nucleoside triphosphate (R00428, EC 3.5.4.16). Catalysed by GTP cyclohydrolase IA: Gch1 (100750667).
2. Formamidopyrimidine nucleoside triphosphate => 2,5-Diaminopyrimidine nucleoside triphosphate. Formamidopyrimidine nucleoside triphosphate + H2O <=> 2,5-Diaminopyrimidine nucleoside triphosphate + Formate (R05046, EC 3.5.4.16). Catalysed by GTP cyclohydrolase IA: Gch1.
3. 2,5-Diaminopyrimidine nucleoside triphosphate <=> 2,5-Diamino-6-(5'-triphosphoryl-3',4'-trihydroxy-2'-oxopentyl)-amino-4-oxopyrimidine (R05048, EC 3.5.4.16). Catalysed by GTP cyclohydrolase IA: Gch1.
4. 2,5-Diamino-6-(5'-triphosphoryl-3',4'-trihydroxy-2'-oxopentyl)-amino-4-oxopyrimidine => 7,8-Dihydroneopterin 3'-triphosphate. 7,8-Dihydroneopterin 3'-triphosphate + H2O <=> 2,5-Diamino-6-(5'-triphosphoryl-3',4'-trihydroxy-2'-oxopentyl)-amino-4-oxopyrimidine (R04639, EC 3.5.4.16). Catalysed by GTP cyclohydrolase IA: Gch1.
5. 7,8-Dihydroneopterin 3'-triphosphate => 6-Pyruvoyltetrahydropterin. 7,8-Dihydroneopterin 3'-triphosphate <=> 6-Pyruvoyltetrahydropterin + Triphosphate (R04286, EC 4.2.3.12). Catalysed by 6-pyruvoyltetrahydropterin/6-carboxytetrahydropterin synthase: Pts (100750756).
6. 6-Pyruvoyltetrahydropterin => Tetrahydrobiopterin. Tetrahydrobiopterin + 2 NADP+ <=> 6-Pyruvoyltetrahydropterin + 2 NADPH + 2 H+ (R08208, EC 1.1.1.153). Catalysed by sepiapterin reductase: Spr (100767396).

Molybdenum cofactor biosynthesis, GTP => molybdenum cofactor (module M00880, complete in this genome)
1. GTP => (8S)-3',8-Cyclo-7,8-dihydroguanosine 5'-triphosphate. GTP + S-Adenosyl-L-methionine + Reduced acceptor <=> (8S)-3',8-Cyclo-7,8-dihydroguanosine 5'-triphosphate + 5'-Deoxyadenosine + L-Methionine + Acceptor (R09394, EC 4.1.99.22). Catalysed by GTP 3',8-cyclase / cyclic pyranopterin monophosphate synthase: Mocs1 (100764408).
2. (8S)-3',8-Cyclo-7,8-dihydroguanosine 5'-triphosphate => Precursor Z. (8S)-3',8-Cyclo-7,8-dihydroguanosine 5'-triphosphate + H2O <=> Precursor Z + Diphosphate (R11372, EC 4.6.1.17). Catalysed by GTP 3',8-cyclase / cyclic pyranopterin monophosphate synthase: Mocs1.
3. Precursor Z => Molybdopterin. Precursor Z + 2 Thiocarboxy-[sulfur-carrier protein] <=> Molybdopterin + 2 Sulfur-carrier protein (R09395, EC 2.8.1.12). Catalysed by molybdopterin synthase catalytic subunit: Mocs2 (100773226).
4. Molybdopterin => Adenylated molybdopterin. ATP + Molybdopterin <=> Diphosphate + Adenylated molybdopterin (R09726, EC 2.7.7.75). Catalysed by gephyrin: 100762786.
5. Adenylated molybdopterin => Molybdoenzyme molybdenum cofactor. Adenylated molybdopterin + Molybdate <=> Molybdoenzyme molybdenum cofactor + AMP + H2O (R09735, EC 2.10.1.1). Catalysed by gephyrin: 100762786.

Tetrahydrofolate biosynthesis, GTP => THF (module M00126, partly present)
1. GTP => Formamidopyrimidine nucleoside triphosphate. Reaction R00428 (Gch1), as in step 1 of module M00842.
2. Formamidopyrimidine nucleoside triphosphate => 2,5-Diaminopyrimidine nucleoside triphosphate. Reaction R05046 (Gch1), as in step 2 of module M00842.
3. 2,5-Diaminopyrimidine nucleoside triphosphate => 2,5-Diamino-6-(5'-triphosphoryl-3',4'-trihydroxy-2'-oxopentyl)-amino-4-oxopyrimidine. Reaction R05048 (Gch1), as in step 3 of module M00842.
4. 2,5-Diamino-6-(5'-triphosphoryl-3',4'-trihydroxy-2'-oxopentyl)-amino-4-oxopyrimidine => 7,8-Dihydroneopterin 3'-triphosphate. Reaction R04639 (Gch1), as in step 4 of module M00842.
5. 7,8-Dihydroneopterin 3'-triphosphate => Dihydroneopterin phosphate. Reaction R04638. No gene is listed for this step.
6. Dihydroneopterin phosphate => 7,8-Dihydroneopterin. Reaction R04621. No gene is listed for this step.
  Alternative to steps 5-6: 7,8-Dihydroneopterin 3'-triphosphate => 7,8-Dihydroneopterin. 7,8-Dihydroneopterin 3'-triphosphate + 3 H2O <=> 7,8-Dihydroneopterin + 3 Orthophosphate (R04620, EC 3.1.3.1). Catalysed by alkaline phosphatase: 100750903, 100751196, 100751774, Alpl (100771587), 113833526, 113833527.
7. 7,8-Dihydroneopterin => 6-(Hydroxymethyl)-7,8-dihydropterin. Reaction R03504. No gene is listed for this step.
8. 6-(Hydroxymethyl)-7,8-dihydropterin => 6-Hydroxymethyl-7,8-dihydropterin diphosphate. Reaction R03503. No gene is listed for this step.
9. From the product of step 7: 6-(Hydroxymethyl)-7,8-dihydropterin => Dihydropteroate. Reaction R03066. No gene is listed for this step.
10. From the product of step 8: 6-Hydroxymethyl-7,8-dihydropterin diphosphate => Dihydropteroate. Reaction R03067. No gene is listed for this step.
11. Dihydropteroate => Dihydrofolate. ATP + Dihydropteroate + L-Glutamate <=> ADP + Orthophosphate + Dihydrofolate (R02237, EC 6.3.2.17). Catalysed by folylpolyglutamate synthase: Fpgs (100689022).
12. Dihydrofolate <=> Tetrahydrofolate. Tetrahydrofolate + NAD+ <=> Dihydrofolate + NADH + H+ (R00936, EC 1.5.1.3). Catalysed by dihydrofolate reductase: Dhfr (100689028). Alternatively: Tetrahydrofolate + NADP+ <=> Dihydrofolate + NADPH + H+ (R00939, EC 1.5.1.3). Catalysed by dihydrofolate reductase: Dhfr.

Further reactions
  7,8-Dihydroneopterin 3'-triphosphate => 6-Carboxy-5,6,7,8-tetrahydropterin. 7,8-Dihydroneopterin 3'-triphosphate + H2O <=> 6-Carboxy-5,6,7,8-tetrahydropterin + Acetaldehyde + Triphosphate (R09959, EC 4.1.2.50). Catalysed by 6-pyruvoyltetrahydropterin/6-carboxytetrahydropterin synthase: Pts.
  Dihydrofolate <=> Folate. Dihydrofolate + NAD+ <=> Folate + NADH + H+ (R02235, EC 1.5.1.3). Catalysed by dihydrofolate reductase: Dhfr.
  Folate => Tetrahydrofolate. Tetrahydrofolate + 2 NAD+ <=> Folate + 2 NADH + 2 H+ (R00937, EC 1.5.1.3). Catalysed by dihydrofolate reductase: Dhfr.
  Tetrahydrofolate <=> THF-L-glutamate. ATP + Tetrahydrofolate + L-Glutamate <=> ADP + Orthophosphate + THF-L-glutamate (R00942, EC 6.3.2.17). Catalysed by folylpolyglutamate synthase: Fpgs.
  Folate => Tetrahydrofolate. Tetrahydrofolate + 2 NADP+ <=> Folate + 2 NADPH + 2 H+ (R00940, EC 1.5.1.3). Catalysed by dihydrofolate reductase: Dhfr.
  Dihydrofolate <=> Folate. Dihydrofolate + NADP+ <=> Folate + NADPH + H+ (R02236, EC 1.5.1.3). Catalysed by dihydrofolate reductase: Dhfr.
  6-Pyruvoyltetrahydropterin => 6-Lactoyl-5,6,7,8-tetrahydropterin. 6-Lactoyl-5,6,7,8-tetrahydropterin + NADP+ <=> 6-Pyruvoyltetrahydropterin + NADPH + H+ (R04285, EC 1.1.1.184, 1.1.1.21). Catalysed by aldehyde reductase: Akr1b8 (100689318), Akr1b1 (100751272), 100757262, 100758120; carbonyl reductase 1: Chcr1 (100689019), Chcr2 (100689020), 100752270, 100753466, 113835641.
  6-Lactoyl-5,6,7,8-tetrahydropterin => Tetrahydrobiopterin. Tetrahydrobiopterin + NADP+ <=> 6-Lactoyl-5,6,7,8-tetrahydropterin + NADPH + H+ (R01813, EC 1.1.1.153). Catalysed by sepiapterin reductase: Spr.
  Tetrahydrobiopterin => 4a-Hydroxytetrahydrobiopterin. L-Phenylalanine + Tetrahydrobiopterin + Oxygen <=> L-Tyrosine + 4a-Hydroxytetrahydrobiopterin (R07211, EC 1.14.16.1). Catalysed by phenylalanine-4-hydroxylase: Pah (100774376).
  4a-Hydroxytetrahydrobiopterin => Dihydrobiopterin. 4a-Hydroxytetrahydrobiopterin <=> Dihydrobiopterin + H2O (R04734, EC 4.2.1.96). Catalysed by 4a-hydroxytetrahydrobiopterin dehydratase: Pcbd2 (100762703), Pcbd1 (100767749).
  Dihydrobiopterin <=> Tetrahydrobiopterin. Dihydrobiopterin + NADH + H+ <=> Tetrahydrobiopterin + NAD+ (R01793, EC 1.5.1.34). Catalysed by dihydropteridine reductase: Qdpr (100769495).
  Tetrahydrobiopterin => 4a-Hydroxytetrahydrobiopterin. L-Tryptophan + Tetrahydrobiopterin + Oxygen <=> 5-Hydroxy-L-tryptophan + 4a-Hydroxytetrahydrobiopterin (R07213, EC 1.14.16.4). Catalysed by tryptophan 5-monooxygenase: Tph2 (100763947), Tph1 (100767923).
  Dihydrobiopterin <=> Tetrahydrobiopterin. Dihydrobiopterin + NADPH + H+ <=> Tetrahydrobiopterin + NADP+ (R01794, EC 1.5.1.34). Catalysed by dihydropteridine reductase: Qdpr.
  7,8-Dihydrobiopterin => Tetrahydrobiopterin. Tetrahydrobiopterin + NADP+ <=> 7,8-Dihydrobiopterin + NADPH + H+ (R11765, EC 1.5.1.3). Catalysed by dihydrofolate reductase: Dhfr.
  Sepiapterin => 7,8-Dihydrobiopterin. 7,8-Dihydrobiopterin + NADP+ <=> Sepiapterin + NADPH + H+ (R02975, EC 1.1.1.153, 1.1.1.184). Catalysed by sepiapterin reductase: Spr; carbonyl reductase 1: Chcr1, Chcr2, 100752270, 100753466, 113835641.
  6-Pyruvoyltetrahydropterin => 6-(1'-Hydroxy-2'-oxopropyl)-tetrahydropterin. 6-(1'-Hydroxy-2'-oxopropyl)-tetrahydropterin + NADP+ <=> 6-Pyruvoyltetrahydropterin + NADPH + H+ (R11763, EC 1.1.1.153, 1.1.1.213). Catalysed by sepiapterin reductase: Spr; aldo-keto reductase family 1 member C3: 100768090, 100768376.
  6-(1'-Hydroxy-2'-oxopropyl)-tetrahydropterin => Tetrahydrobiopterin. Tetrahydrobiopterin + NADP+ <=> 6-(1'-Hydroxy-2'-oxopropyl)-tetrahydropterin + NADPH + H+ (R11764, EC 1.1.1.21). Catalysed by aldehyde reductase: Akr1b8, Akr1b1, 100757262, 100758120.
  Molybdoenzyme molybdenum cofactor => Thio-molybdenum cofactor. Molybdoenzyme molybdenum cofactor + L-Cysteine + Reduced acceptor + H+ <=> Thio-molybdenum cofactor + L-Alanine + H2O + Acceptor (R11583, EC 2.8.1.9). Catalysed by molybdenum cofactor sulfurtransferase: 113834026.
  THF-polyglutamate <=> THF-polyglutamate. ATP + THF-polyglutamate(n) + L-Glutamate <=> ADP + Orthophosphate + THF-polyglutamate(n+1) (R04241, EC 6.3.2.17). Catalysed by folylpolyglutamate synthase: Fpgs.
  THF-polyglutamate => Tetrahydrofolate. THF-polyglutamate + (n-1) H2O <=> Tetrahydrofolate + (n-1) L-Glutamate (R04242, EC 3.4.19.9). Catalysed by gamma-glutamyl hydrolase: Ggh (100751581).

Modules complete in this genome
  Tetrahydrobiopterin biosynthesis, GTP => BH4 (M00842)
  Molybdenum cofactor biosynthesis, GTP => molybdenum cofactor (M00880)
